Mycoplasma mycoides subsp. capri LC str. 95010
==============================================

Carbohydrate-active enzymes of this genome, by CAZy family (locus or protein name [GenBank protein]).
Taxonomy ID: 862259
Lineage: cellular organisms; Bacteria; Bacillati; Mycoplasmatota; Mollicutes; Mycoplasmatales; Mycoplasmataceae; Mycoplasma; Mycoplasma mycoides group; Mycoplasma mycoides; Mycoplasma mycoides subsp. capri; Mycoplasma mycoides subsp. capri LC
Glycoside Hydrolases (GH) in 9 proteins; GlycosylTransferases (GT) in 3 proteins; Carbohydrate Esterases (CE) in 1 proteins; Carbohydrate-Binding Modules (CBM) in 2 proteins

GH1 (1): MLC_7670 (BgL) [CBW54497.1]
GH13 (2): MLC_1830 (DexA) [CBW53911.1]; MLC_6980 (TreA) [CBW54428.1]
GH31 (1): MLC_1450 (XylS) [CBW53873.1]
GH38 (1): MLC_7700 [CBW54500.1]
GH65 (1): MLC_1820 (MapA) [CBW53910.1]
GH170 (1): MLC_7660 [CBW54496.1]
GT2 (2): MLC_8190 (EpsG) [CBW54549.1]; MLC_1040 (EpsG) [CBW53832.1]
GTnc (1): MLC_7190 (CpS) [CBW54449.1]
CE9 (1): MLC_5140 (NagA) [CBW54242.1]
CBM34+GH13 (2): MLC_1750 [CBW53903.1]; MLC_1740 [CBW53902.1]